o-diquinones biosynthesis

Organism: Phyllostachys edulis
Source: MosobambooCyc enzyme list, placed on PMN pathways by enzyme name (computationally predicted pathway/genome database)

Steps:
1. 2 catechol + dioxygen => 2 H2O + 2 1,2-benzoquinone (EC 1.10.3.1; CATECHOL-OXIDASE-RXN)
   enzyme: catechol oxidase, encoded by PH02Gene28608, PH02Gene48718, PH02Gene01841, PH02Gene03906

Genes (4): PH02Gene28608, PH02Gene48718, PH02Gene01841, PH02Gene03906

Identifier: PWY-6752
Synonyms: biosynthesis of o-diquinones; fruit browning
Pathway class: Aromatic Compound Biosynthesis
Expected taxonomic range: Embryophyta
Expected taxonomic range: Embryophyta
References: PMID 20039636, 7948897, 15826049, 7678763, 8098228

Summary (from the reference record of this pathway):
One of the reasons for fruit browning is the catalytic oxidation of phenolic substrates by polyphenoloxidase (PPO). Polyphenol oxidases catalyze two distinct reactions: the hydroxylation of monophenols to o-diphenols (EC 1.14.18.1), and the dehydrogenation of o-dihydroxyphenols to o-quinones (EC 1.10.3.1). The products of the latter reaction are strong electrophiles that autoxidize, forming melanin, and are also capable of covalently modifying and crosslinking a variety of cellular nucleophiles. The formation of quinone adducts, usually brown or black, is the primary effect of PPO on fruit browning [PMID 7678763]. Some PPO endogenous substrates that have been identified in the pericarp tissues include flavan-3-ols and their dimers in lychee and longan, proanthocyanidins, (+)-catechin, and phlorizin in apple, dopamine in banana, and (-)-epicatechin and proanthocyanidin A2 in rambutan [PMID 20722899]. This pathway shows the biosynthesis of a typical o-diquinone, 1,2-benzoquinone, by the action of catechol oxidases in potato tubers [PMID 7678763] and fruits of tomato plants [PMID 8098228]. In tomato the PPOs belong to a gene family of seven members. They fall into three structural classes and all are located on chromosome 8. The PPOs encode copper-binding sites typical of bacterial and fungal PPOs [PMID 8098228]. Understanding this pathway is crucial to finding ways of delaying or preventing browning, as pericarp browning of fruits has serious commercial implications for storage and transport
